L-phenylalanine biosynthesis in Ectothiorhodospira mobilis

Class: Amino-acid biosynthesis. Proteins placed by automatic annotation (unreviewed entries).

Sub-pathway: phenylpyruvate from prephenate
Step 1 of 1: prephenate dehydratase (EC 4.2.1.51); chorismate mutase (EC 5.4.99.5). Genes: SAMN05421721_10268 (A0A1I4PNZ5)
  prephenate + H(+) = 3-phenylpyruvate + CO2 + H2O [RHEA:21648]
  chorismate = prephenate [RHEA:13897]
